Selenocysteinyl-tRNA(Sec) biosynthesis in Nocardia neocaledoniensis

Class: Aminoacyl-tRNA biosynthesis. Proteins placed by automatic annotation (unreviewed entries).

Sub-pathway: L-seryl-tRNA(Sec) from L-serine and tRNA(Sec)
Step 1 of 1: serine--tRNA ligase (EC 6.1.1.11). Genes: serS (DFR69_104516, A0A317NM71)
  tRNA(Sec) + L-serine + ATP = L-seryl-tRNA(Sec) + AMP + diphosphate + H(+) [RHEA:42580]
  tRNA(Ser) + L-serine + ATP = L-seryl-tRNA(Ser) + AMP + diphosphate + H(+) [RHEA:12292]
